Organism: Acidihalobacter aeolianus. Proteins placed by automatic annotation (unreviewed entries).

Member: apolipoprotein N-acyltransferase (EC 2.3.1.269). Genes: lnt (BJI67_11225, A0A1D8K9B9)
  N-terminal S-1,2-diacyl-sn-glyceryl-L-cysteinyl-[lipoprotein] + a glycerophospholipid = N-acyl-S-1,2-diacyl-sn-glyceryl-L-cysteinyl-[lipoprotein] + a 2-acyl-sn-glycero-3-phospholipid + H(+) [RHEA:48228]

Pathway: lipoprotein biosynthesis (N-acyl transfer) (protein modification) in Acidihalobacter aeolianus.
